Glycosylphosphatidylinositol-anchor biosynthesis in Colletotrichum simmondsii

Class: Glycolipid biosynthesis. Proteins placed by automatic annotation (unreviewed entries).

Other members. Genes: CSIM01_09988 (A0A135RMM7), CSIM01_04137 (A0A135RN92), CSIM01_12406 (A0A135RT08), CSIM01_12358 (A0A135S6Q4), CSIM01_02405 (A0A135S7E7), CSIM01_05866 (A0A135S8Y8), CSIM01_03164 (A0A135SBH0), CSIM01_04617 (A0A135SGQ5), CSIM01_00577 (A0A135SIV9), CSIM01_00626 (A0A135SJ44), CSIM01_10405 (A0A135SJI0), CSIM01_08528 (A0A135SY10), CSIM01_12400 (A0A135T1Y6), CSIM01_12535 (A0A135T710), CSIM01_08722 (A0A135TIZ1), CSIM01_11639 (A0A135TS22)
